L-leucine biosynthesis in Allochromatium warmingii

Class: Amino-acid biosynthesis. Proteins placed by automatic annotation (unreviewed entries).

Sub-pathway: L-leucine from 3-methyl-2-oxobutanoate
Step 1 of 4: 2-isopropylmalate synthase (EC 2.3.3.13). Genes: leuA (SAMN05421644_11828, A0A1H3FF66)
  3-methyl-2-oxobutanoate + acetyl-CoA + H2O = (2S)-2-isopropylmalate + CoA + H(+) [RHEA:21524]
Step 2 of 4: 3-isopropylmalate dehydratase (EC 4.2.1.33). Genes: leuD (SAMN05421644_14519, A0A1H3IM18), leuC (SAMN05421644_14520, A0A1H3INB0)
  (2R,3S)-3-isopropylmalate = (2S)-2-isopropylmalate [RHEA:32287]
Step 3 of 4: 3-isopropylmalate dehydrogenase (EC 1.1.1.85). Genes: leuB (SAMN05421644_14518, A0A1H3IN52)
  (2R,3S)-3-isopropylmalate + NAD(+) = 4-methyl-2-oxopentanoate + CO2 + NADH [RHEA:32271]
Step 4 of 4: branched-chain-amino-acid transaminase (EC 2.6.1.42). Genes: ilvE (SAMN05421644_1574, A0A1H3JEK8)
  L-valine + 2-oxoglutarate = 3-methyl-2-oxobutanoate + L-glutamate [RHEA:24813]
  L-leucine + 2-oxoglutarate = 4-methyl-2-oxopentanoate + L-glutamate [RHEA:18321]
  L-isoleucine + 2-oxoglutarate = (S)-3-methyl-2-oxopentanoate + L-glutamate [RHEA:24801]

Not placed at a step:
Other members. Genes: SAMN05421644_101103 (A0A1H3AST8)
